# Fatty acid elongation - Carassius gibelio (silver crucian carp)
KEGG pathway cgib00062
Organism: Carassius gibelio (silver crucian carp) (Eukaryotes > Animals > Fishes > Cypriniformes)
Projected from a reference pathway through KEGG orthologs, so not all of it need apply to this organism.
Class: Metabolism > Lipid metabolism

Fatty acid elongation in mitochondria (module M00085, complete in this genome)
Step 1: Acyl-CoA + Acetyl-CoA => 3-Oxoacyl-CoA. Acyl-CoA + Acetyl-CoA <=> CoA + 3-Oxoacyl-CoA (R00391, EC 2.3.1.16). Catalysed by acetyl-CoA acyltransferase 2: acaa2 (127964058); acetyl-CoA acyltransferase: 127938900, 127984389.
Step 2: 3-Oxoacyl-CoA <=> (3S)-3-Hydroxyacyl-CoA. (3S)-3-Hydroxyacyl-CoA + NAD+ <=> 3-Oxoacyl-CoA + NADH + H+ (R01778, EC 1.1.1.211, 1.1.1.35). Catalysed by 3-hydroxyacyl-CoA dehydrogenase: hadh (127948991); enoyl-CoA hydratase / long-chain 3-hydroxyacyl-CoA dehydrogenase: 127933597, 127976195, hadhaa (127938398).
Step 3: (3S)-3-Hydroxyacyl-CoA <=> trans-2,3-Dehydroacyl-CoA. (3S)-3-Hydroxyacyl-CoA <=> trans-2,3-Dehydroacyl-CoA + H2O (R02685, EC 4.2.1.17). Catalysed by enoyl-CoA hydratase: echs1 (127970788), 128026219; enoyl-CoA hydratase / long-chain 3-hydroxyacyl-CoA dehydrogenase: 127933597, 127976195, hadhaa.
Step 4: trans-2,3-Dehydroacyl-CoA => Acyl-CoA. Acyl-CoA + NADP+ <=> trans-2,3-Dehydroacyl-CoA + NADPH + H+ (R07162, EC 1.3.1.38). Catalysed by mitochondrial enoyl-[acyl-carrier protein] reductase / trans-2-enoyl-CoA reductase: 127938215, mecr (128031228).
Step 5: From the substrate of step 1: Butanoyl-CoA + Acetyl-CoA => 3-Oxohexanoyl-CoA. Acetyl-CoA + Butanoyl-CoA <=> CoA + 3-Oxohexanoyl-CoA (R01177, EC 2.3.1.16). Catalysed by acetyl-CoA acyltransferase 2: acaa2; acetyl-CoA acyltransferase: 127938900, 127984389.
Step 6: 3-Oxohexanoyl-CoA <=> (S)-Hydroxyhexanoyl-CoA. (S)-Hydroxyhexanoyl-CoA + NAD+ <=> 3-Oxohexanoyl-CoA + NADH + H+ (R04748, EC 1.1.1.211, 1.1.1.35). Catalysed by 3-hydroxyacyl-CoA dehydrogenase: hadh; enoyl-CoA hydratase / long-chain 3-hydroxyacyl-CoA dehydrogenase: 127933597, 127976195, hadhaa.
Step 7: (S)-Hydroxyhexanoyl-CoA <=> trans-Hex-2-enoyl-CoA. (S)-Hydroxyhexanoyl-CoA <=> trans-Hex-2-enoyl-CoA + H2O (R04749, EC 4.2.1.17). Catalysed by enoyl-CoA hydratase: echs1, 128026219; enoyl-CoA hydratase / long-chain 3-hydroxyacyl-CoA dehydrogenase: 127933597, 127976195, hadhaa.
Step 8: trans-Hex-2-enoyl-CoA => Hexanoyl-CoA. trans-Hex-2-enoyl-CoA + NADPH + H+ <=> Hexanoyl-CoA + NADP+ (R06985, EC 1.3.1.38). Catalysed by mitochondrial enoyl-[acyl-carrier protein] reductase / trans-2-enoyl-CoA reductase: 127938215, mecr.
Step 9: Hexanoyl-CoA + Acetyl-CoA => 3-Oxooctanoyl-CoA. Hexanoyl-CoA + Acetyl-CoA <=> CoA + 3-Oxooctanoyl-CoA (R04747, EC 2.3.1.16). Catalysed by acetyl-CoA acyltransferase 2: acaa2; acetyl-CoA acyltransferase: 127938900, 127984389.
Step 10: 3-Oxooctanoyl-CoA <=> (S)-3-Hydroxyoctanoyl-CoA. (S)-3-Hydroxyoctanoyl-CoA + NAD+ <=> 3-Oxooctanoyl-CoA + NADH + H+ (R04745, EC 1.1.1.211, 1.1.1.35). Catalysed by 3-hydroxyacyl-CoA dehydrogenase: hadh; enoyl-CoA hydratase / long-chain 3-hydroxyacyl-CoA dehydrogenase: 127933597, 127976195, hadhaa.
Step 11: (S)-3-Hydroxyoctanoyl-CoA <=> trans-Oct-2-enoyl-CoA. (S)-3-Hydroxyoctanoyl-CoA <=> trans-Oct-2-enoyl-CoA + H2O (R04746, EC 4.2.1.17). Catalysed by enoyl-CoA hydratase: echs1, 128026219; enoyl-CoA hydratase / long-chain 3-hydroxyacyl-CoA dehydrogenase: 127933597, 127976195, hadhaa.
Step 12: trans-Oct-2-enoyl-CoA => Octanoyl-CoA. Octanoyl-CoA + NADP+ <=> trans-Oct-2-enoyl-CoA + NADPH + H+ (R03776, EC 1.3.1.38). Catalysed by mitochondrial enoyl-[acyl-carrier protein] reductase / trans-2-enoyl-CoA reductase: 127938215, mecr.
Step 13: Octanoyl-CoA + Acetyl-CoA => 3-Oxodecanoyl-CoA. Octanoyl-CoA + Acetyl-CoA <=> CoA + 3-Oxodecanoyl-CoA (R03778, EC 2.3.1.16). Catalysed by acetyl-CoA acyltransferase 2: acaa2; acetyl-CoA acyltransferase: 127938900, 127984389.
Step 14: 3-Oxodecanoyl-CoA <=> (S)-Hydroxydecanoyl-CoA. (S)-Hydroxydecanoyl-CoA + NAD+ <=> 3-Oxodecanoyl-CoA + NADH + H+ (R04743, EC 1.1.1.211, 1.1.1.35). Catalysed by 3-hydroxyacyl-CoA dehydrogenase: hadh; enoyl-CoA hydratase / long-chain 3-hydroxyacyl-CoA dehydrogenase: 127933597, 127976195, hadhaa.
Step 15: (S)-Hydroxydecanoyl-CoA <=> trans-Dec-2-enoyl-CoA. (S)-Hydroxydecanoyl-CoA <=> trans-Dec-2-enoyl-CoA + H2O (R04744, EC 4.2.1.17). Catalysed by enoyl-CoA hydratase: echs1, 128026219; enoyl-CoA hydratase / long-chain 3-hydroxyacyl-CoA dehydrogenase: 127933597, 127976195, hadhaa.
Step 16: trans-Dec-2-enoyl-CoA => Decanoyl-CoA. Decanoyl-CoA + NADP+ <=> trans-Dec-2-enoyl-CoA + NADPH + H+ (R04753, EC 1.3.1.38). Catalysed by mitochondrial enoyl-[acyl-carrier protein] reductase / trans-2-enoyl-CoA reductase: 127938215, mecr.
Step 17: Decanoyl-CoA + Acetyl-CoA => 3-Oxododecanoyl-CoA. Decanoyl-CoA + Acetyl-CoA <=> CoA + 3-Oxododecanoyl-CoA (R04742, EC 2.3.1.16). Catalysed by acetyl-CoA acyltransferase 2: acaa2; acetyl-CoA acyltransferase: 127938900, 127984389.
Step 18: 3-Oxododecanoyl-CoA <=> (S)-3-Hydroxydodecanoyl-CoA. (S)-3-Hydroxydodecanoyl-CoA + NAD+ <=> 3-Oxododecanoyl-CoA + NADH + H+ (R04741, EC 1.1.1.211, 1.1.1.35). Catalysed by 3-hydroxyacyl-CoA dehydrogenase: hadh; enoyl-CoA hydratase / long-chain 3-hydroxyacyl-CoA dehydrogenase: 127933597, 127976195, hadhaa.
Step 19: (S)-3-Hydroxydodecanoyl-CoA <=> 2-trans-Dodecenoyl-CoA. (S)-3-Hydroxydodecanoyl-CoA <=> 2-trans-Dodecenoyl-CoA + H2O (R04170, EC 4.2.1.17). Catalysed by enoyl-CoA hydratase: echs1, 128026219; enoyl-CoA hydratase / long-chain 3-hydroxyacyl-CoA dehydrogenase: 127933597, 127976195, hadhaa.
Step 20: 2-trans-Dodecenoyl-CoA => Lauroyl-CoA. Lauroyl-CoA + NADP+ <=> 2-trans-Dodecenoyl-CoA + NADPH + H+ (R03856, EC 1.3.1.38). Catalysed by mitochondrial enoyl-[acyl-carrier protein] reductase / trans-2-enoyl-CoA reductase: 127938215, mecr.
Step 21: Lauroyl-CoA + Acetyl-CoA => 3-Oxotetradecanoyl-CoA. Lauroyl-CoA + Acetyl-CoA <=> CoA + 3-Oxotetradecanoyl-CoA (R03858, EC 2.3.1.16). Catalysed by acetyl-CoA acyltransferase 2: acaa2; acetyl-CoA acyltransferase: 127938900, 127984389.
Step 22: 3-Oxotetradecanoyl-CoA <=> (S)-3-Hydroxytetradecanoyl-CoA. (S)-3-Hydroxytetradecanoyl-CoA + NAD+ <=> 3-Oxotetradecanoyl-CoA + NADH (R04739, EC 1.1.1.211, 1.1.1.35). Catalysed by 3-hydroxyacyl-CoA dehydrogenase: hadh; enoyl-CoA hydratase / long-chain 3-hydroxyacyl-CoA dehydrogenase: 127933597, 127976195, hadhaa.
Step 23: (S)-3-Hydroxytetradecanoyl-CoA <=> trans-Tetradec-2-enoyl-CoA. (S)-3-Hydroxytetradecanoyl-CoA <=> trans-Tetradec-2-enoyl-CoA + H2O (R04740, EC 4.2.1.17). Catalysed by enoyl-CoA hydratase: echs1, 128026219; enoyl-CoA hydratase / long-chain 3-hydroxyacyl-CoA dehydrogenase: 127933597, 127976195, hadhaa.
Step 24: trans-Tetradec-2-enoyl-CoA => Tetradecanoyl-CoA. Tetradecanoyl-CoA + NADP+ <=> trans-Tetradec-2-enoyl-CoA + NADPH + H+ (R03989, EC 1.3.1.38). Catalysed by mitochondrial enoyl-[acyl-carrier protein] reductase / trans-2-enoyl-CoA reductase: 127938215, mecr.
Step 25: Tetradecanoyl-CoA + Acetyl-CoA => 3-Oxopalmitoyl-CoA. Tetradecanoyl-CoA + Acetyl-CoA <=> CoA + 3-Oxopalmitoyl-CoA (R03991, EC 2.3.1.16). Catalysed by acetyl-CoA acyltransferase 2: acaa2; acetyl-CoA acyltransferase: 127938900, 127984389.
Step 26: 3-Oxopalmitoyl-CoA <=> (S)-3-Hydroxyhexadecanoyl-CoA. (S)-3-Hydroxyhexadecanoyl-CoA + NAD+ <=> 3-Oxopalmitoyl-CoA + NADH + H+ (R04737, EC 1.1.1.211, 1.1.1.35). Catalysed by 3-hydroxyacyl-CoA dehydrogenase: hadh; enoyl-CoA hydratase / long-chain 3-hydroxyacyl-CoA dehydrogenase: 127933597, 127976195, hadhaa.
Step 27: (S)-3-Hydroxyhexadecanoyl-CoA <=> trans-Hexadec-2-enoyl-CoA. (S)-3-Hydroxyhexadecanoyl-CoA <=> trans-Hexadec-2-enoyl-CoA + H2O (R04738, EC 4.2.1.17). Catalysed by enoyl-CoA hydratase: echs1, 128026219; enoyl-CoA hydratase / long-chain 3-hydroxyacyl-CoA dehydrogenase: 127933597, 127976195, hadhaa.
Step 28: trans-Hexadec-2-enoyl-CoA => Palmitoyl-CoA. Palmitoyl-CoA + NADP+ <=> trans-Hexadec-2-enoyl-CoA + NADPH + H+ (R01278, EC 1.3.1.38). Catalysed by mitochondrial enoyl-[acyl-carrier protein] reductase / trans-2-enoyl-CoA reductase: 127938215, mecr.

Further reactions
* Palmitoyl-CoA => Hexadecanoic acid. Palmitoyl-CoA + H2O <=> CoA + Hexadecanoic acid (R01274, EC 3.1.2.2, 3.1.2.22). Catalysed by acyl-coenzyme A thioesterase 1/2/4: acot20 (127938820), acot19 (128014695); palmitoyl-protein thioesterase: ppt2b (127979217), ppt2a.2 (127952793), 127935681, 127978742; acyl-coenzyme A thioesterase 7: acot7 (127963183), 128018200.
* Malonyl-CoA + Very-long-chain acyl-CoA => Very-long-chain 3-oxoacyl-CoA. Very-long-chain acyl-CoA + Malonyl-CoA <=> Very-long-chain 3-oxoacyl-CoA + CO2 + CoA (R10825, EC 2.3.1.199). Catalysed by elongation of very long chain fatty acids protein 6: elovl6 (127971673), elovl6l (127969728), 128026286, 128027167; elongation of very long chain fatty acids protein 2: 127946283, 128012864; elongation of very long chain fatty acids protein 5: elovl5 (127970230), 128026737; elongation of very long chain fatty acids protein 1: 127951586, 127968576, elovl1b (128022522), 128026748; elongation of very long chain fatty acids protein 4: elovl8b (127963935), 127944861, 127974904, 128031102, 128018803, elovl4b (128011122), elovl8a (128029271); elongation of very long chain fatty acids protein 7: 127963749, 127966814, 128018829, 128020819.
* Very-long-chain 3-oxoacyl-CoA => Very-long-chain (3R)-3-hydroxyacyl-CoA. Very-long-chain (3R)-3-hydroxyacyl-CoA + NADP+ <=> Very-long-chain 3-oxoacyl-CoA + NADPH + H+ (R10826, EC 1.1.1.330). Catalysed by 17beta-estradiol 17-dehydrogenase / very-long-chain 3-oxoacyl-CoA reductase: 127962458, hsd20b2 (127957358), 127947266, 128013701, 128017774, 128003818.
* Very-long-chain (3R)-3-hydroxyacyl-CoA => Very-long-chain trans-2,3-dehydroacyl-CoA. Very-long-chain (3R)-3-hydroxyacyl-CoA <=> Very-long-chain trans-2,3-dehydroacyl-CoA + H2O (R10827, EC 4.2.1.134). Catalysed by very-long-chain (3R)-3-hydroxyacyl-CoA dehydratase: 127964860, 127934305, 127977696, hacd1 (127961380), hacd4 (128017267), 128020012.
* Very-long-chain trans-2,3-dehydroacyl-CoA => Long-chain acyl-CoA. Very-long-chain acyl-CoA + NADP+ <=> Very-long-chain trans-2,3-dehydroacyl-CoA + NADPH + H+ (R10828, EC 1.3.1.93). Catalysed by very-long-chain enoyl-CoA reductase: 127952864, 127953676, tecrl2a (127945811), 127949507, 128017805, tecrl2b (128027203).
* Long-chain acyl-CoA => Long-chain fatty acid. Long-chain acyl-CoA + H2O <=> Long-chain fatty acid + CoA (R09450, EC 3.1.2.2). Catalysed by acyl-coenzyme A thioesterase 1/2/4: acot20, acot19; acyl-coenzyme A thioesterase THEM4: them4 (127975085), 128030155; acyl-coenzyme A thioesterase 7: acot7, 128018200.

Compounds on the reference map, across all species
Acetyl-CoA; Acyl-CoA; Malonyl-CoA; Butanoyl-CoA; Palmitoyl-CoA; Fatty acid; Hexadecanoic acid; 3-Oxoacyl-CoA; 2,3-Dehydroacyl-CoA; Long-chain fatty acid; (3S)-3-Hydroxyacyl-CoA; trans-2,3-Dehydroacyl-CoA; Lauroyl-CoA; Octanoyl-CoA; Tetradecanoyl-CoA; Long-chain acyl-CoA; 2-trans-Dodecenoyl-CoA; (S)-3-Hydroxyhexadecanoyl-CoA; 3-Oxopalmitoyl-CoA; (S)-3-Hydroxytetradecanoyl-CoA; 3-Oxotetradecanoyl-CoA; (S)-3-Hydroxydodecanoyl-CoA; 3-Oxododecanoyl-CoA; (S)-Hydroxydecanoyl-CoA; 3-Oxodecanoyl-CoA; (S)-3-Hydroxyoctanoyl-CoA; 3-Oxooctanoyl-CoA; (S)-Hydroxyhexanoyl-CoA; 3-Oxohexanoyl-CoA; Hexanoyl-CoA; trans-Hex-2-enoyl-CoA; trans-Hexadec-2-enoyl-CoA; trans-Tetradec-2-enoyl-CoA; Decanoyl-CoA; trans-Dec-2-enoyl-CoA; trans-Oct-2-enoyl-CoA; Very-long-chain acyl-CoA; Very-long-chain 3-oxoacyl-CoA; Very-long-chain (3R)-3-hydroxyacyl-CoA; Very-long-chain trans-2,3-dehydroacyl-CoA

Modules complete in this genome
* Fatty acid elongation in endoplasmic reticulum (M00415)
* Fatty acid elongation in mitochondria (M00085)

Related pathways
* Fatty acid degradation
